A KEGG organism pathway
Organism: Hibiscus syriacus (Rose-of-Sharon) (Eukaryotes > Plants > Eudicots > Mallow family)
The steps and any description are KEGG's general ones. This genome's genes are matched to them by orthology.

Reaction sequence 1 (genes listed for only part of it):
(1) D-Glucose 1-phosphate => UDP-glucose. UTP + D-Glucose 1-phosphate <=> Diphosphate + UDP-glucose (R00289, EC 2.7.7.9). Catalysed by UTP---glucose-1-phosphate uridylyltransferase: 120200610.
(2) UDP-glucose => UDP-6-sulfoquinovose. UDP-glucose + Sulfite <=> UDP-6-sulfoquinovose + H2O (R05775, EC 3.13.1.1). Catalysed by UDP-sulfoquinovose synthase: 120156830, 120166510.
(3) UDP-6-sulfoquinovose + 1,2-Diacyl-sn-glycerol => Sulfoquinovosyldiacylglycerol. Reaction R06867. No gene is listed for this step.

Further reactions:
* (2R)-3-Sulfolactate <=> 3-Sulfopyruvate. (2R)-3-Sulfolactate + NAD+ <=> 3-Sulfopyruvate + NADH + H+ (R07136, EC 1.1.1.37). Catalysed by malate dehydrogenase: 120114588, 120161360, 120201195, 120201499, 120208294, 120218296; malate dehydrogenase: 120114150, 120125638, 120132457, 120134689, 120142806, 120158576, 120168867, 120181371, 120199920, 120201665, 120205239, 120219449.

This pathway is Sulfoquinovose metabolism - Hibiscus syriacus (Rose-of-Sharon).
KEGG pathway hsyr00566
